Amino acid metabolism > biosynthesis > glutamate family > glutamate-derived amino acids > arginine > carbamoyl phosphate synthetase heterodimer
Quercus lobata, MapMan bin assignment (PLAZA 5.0)

Identifier: 4.1.1.1.2.1
Parent bin: Amino acid metabolism > biosynthesis > glutamate family > glutamate-derived amino acids > arginine
Child terms with annotated genes: Amino acid metabolism > biosynthesis > glutamate family > glutamate-derived amino acids > arginine > carbamoyl phosphate synthetase heterodimer > large subunit (1); Amino acid metabolism > biosynthesis > glutamate family > glutamate-derived amino acids > arginine > carbamoyl phosphate synthetase heterodimer > small subunit (2)

Amino acid metabolism > biosynthesis > glutamate family > glutamate-derived amino acids > arginine > carbamoyl phosphate synthetase heterodimer > large subunit (1):
CARB

Amino acid metabolism > biosynthesis > glutamate family > glutamate-derived amino acids > arginine > carbamoyl phosphate synthetase heterodimer > small subunit (2):
- CARA (carbamoyl phosphate synthetase A)
- QL10p011683
